MapMan bin: DNA damage response > DNA-protein crosslink (DPC) repair > protein component peptidase (WSS1a)
Species: Cucumis sativus
Database: MapMan bin assignment (MapMan store resource 536)
Identifier: 14.10.2
Parent bin: DNA damage response > DNA-protein crosslink (DPC) repair

Genes assigned to this bin (1):
- csav3_7g018340
